Araha.17647s0005 targets
Arabidopsis halleri, PlantRegMap

Method: promoter motif matches that lie in conserved elements or pass the FunTFBS conservation filter

Targets with a functional binding site (FunTFBS) (261):
Araha.0028s0016, Araha.0091s0020, Araha.0118s0001, Araha.0129s0002, Araha.0138s0028, Araha.0201s0004, Araha.0358s0002, Araha.0447s0001, Araha.0501s0004, Araha.0550s0001, Araha.0550s0028, Araha.0602s0011, Araha.0602s0012, Araha.0626s0015, Araha.0626s0016, Araha.0632s0029, Araha.0665s0002, Araha.0665s0003, Araha.0879s0007, Araha.0887s0003, Araha.0897s0008, Araha.10017s0006, Araha.1006s0003, Araha.10219s0008, Araha.10230s0012,
Araha.10294s0030, Araha.10304s0007, Araha.10518s0004, Araha.1061s0006, Araha.10656s0016, Araha.10723s0001, Araha.1084s0017, Araha.1084s0018, Araha.10862s0005, Araha.10914s0006, Araha.11050s0004, Araha.11287s0003, Araha.1135s0011, Araha.11372s0004, Araha.1159s0014, Araha.1164s0011, Araha.1196s0002, Araha.12053s0002, Araha.12133s0003, Araha.12210s0003, Araha.12224s0007, Araha.12285s0005, Araha.12381s0001, Araha.12520s0010, Araha.12544s0005,
Araha.12581s0003, Araha.12619s0006, Araha.12632s0007, Araha.12632s0008, Araha.12648s0003, Araha.12648s0004, Araha.12680s0002, Araha.12795s0010, Araha.12913s0001, Araha.12988s0007, Araha.13143s0003, Araha.13195s0002, Araha.1325s0007, Araha.13412s0002, Araha.13516s0016, Araha.13651s0008, Araha.1373s0009, Araha.13863s0005, Araha.1407s0012, Araha.1407s0030, Araha.14182s0003, Araha.14182s0004, Araha.14349s0002, Araha.14349s0003, Araha.1445s0002,
Araha.14540s0005, Araha.14705s0004, Araha.1503s0011, Araha.15429s0006, Araha.15429s0007, Araha.15429s0008, Araha.1545s0009, Araha.15521s0013, Araha.15695s0003, Araha.15705s0004, Araha.15705s0005, Araha.15811s0008, Araha.1602s0007, Araha.16057s0008, Araha.1610s0017, Araha.1612s0003, Araha.17479s0004, Araha.17797s0004, Araha.17962s0004, Araha.18319s0010, Araha.1845s0002, Araha.18617s0003, Araha.1865s0005, Araha.18696s0004, Araha.1876s0002,
Araha.19087s0003, Araha.19087s0004, Araha.19457s0003, Araha.19466s0006, Araha.20713s0001, Araha.20713s0002, Araha.20765s0006, Araha.2099s0008, Araha.21152s0004, Araha.2152s0020, Araha.2210s0005, Araha.22349s0003, Araha.22931s0004, Araha.2310s0010, Araha.23215s0003, Araha.23330s0004, Araha.23330s0005, Araha.23435s0002, Araha.23599s0004, Araha.23780s0002, Araha.23785s0001, Araha.23810s0004, Araha.2389s0006, Araha.24257s0002, Araha.2504s0008,
Araha.2511s0001, Araha.25214s0004, Araha.2525s0001, Araha.2525s0002, Araha.2561s0016, Araha.2561s0017, Araha.26185s0005, Araha.26207s0002, Araha.26347s0003, Araha.26563s0004, Araha.26867s0002, Araha.2699s0004, Araha.27173s0008, Araha.27235s0003, Araha.27235s0004, Araha.27482s0001, Araha.27544s0001, Araha.27544s0002, Araha.2759s0005, Araha.2769s0001, Araha.2769s0002, Araha.2773s0017, Araha.27768s0008, Araha.2792s0004, Araha.2867s0001,
Araha.2867s0002, Araha.2903s0001, Araha.29475s0001, Araha.29475s0004, Araha.29531s0007, Araha.30365s0004, Araha.3067s0006, Araha.3105s0027, Araha.3205s0003, Araha.3205s0004, Araha.3224s0015, Araha.32546s0001, Araha.3284s0014, Araha.3284s0024, Araha.3286s0003, Araha.3323s0008, Araha.33356s0002, Araha.33356s0003, Araha.3353s0007, Araha.33615s0005, Araha.3403s0010, Araha.3403s0011, Araha.34258s0001, Araha.34447s0001, Araha.3449s0007,
Araha.3669s0001, Araha.39200s0002, Araha.39649s0001, Araha.3975s0004, Araha.40216s0004, Araha.4056s0014, Araha.4138s0002, Araha.4157s0001, Araha.4197s0012, Araha.4197s0013, Araha.4300s0002, Araha.4425s0021, Araha.4433s0014, Araha.4507s0002, Araha.4507s0003, Araha.4571s0001, Araha.4654s0001, Araha.49879s0002, Araha.49879s0003, Araha.4996s0014, Araha.5004s0009, Araha.5004s0012, Araha.5052s0015, Araha.5144s0009, Araha.5366s0008,
Araha.5498s0024, Araha.5551s0002, Araha.5551s0003, Araha.5647s0007, Araha.5787s0002, Araha.5787s0003, Araha.5856s0002, Araha.5892s0002, Araha.5904s0001, Araha.5904s0002, Araha.5946s0004, Araha.5954s0001, Araha.6003s0001, Araha.6052s0008, Araha.6120s0002, Araha.6196s0007, Araha.6196s0008, Araha.6236s0008, Araha.6262s0004, Araha.6310s0001, Araha.6366s0010, Araha.6761s0006, Araha.6785s0003, Araha.6808s0003, Araha.6840s0006,
Araha.6840s0007, Araha.68467s0004, Araha.7168s0001, Araha.7206s0003, Araha.7283s0012, Araha.7575s0003, Araha.7575s0007, Araha.7612s0016, Araha.7802s0020, Araha.7805s0008, Araha.7837s0020, Araha.7900s0004, Araha.8175s0015, Araha.8266s0004, Araha.8674s0003, Araha.8772s0003, Araha.8772s0004, Araha.8887s0002, Araha.8907s0004, Araha.8919s0007, Araha.9089s0006, Araha.9126s0008, Araha.9206s0001, Araha.9375s0003, Araha.9375s0004,
Araha.9424s0002, Araha.9442s0002, Araha.9462s0006, Araha.9554s0002, Araha.9576s0004, Araha.9614s0014, Araha.9614s0015, Araha.9836s0001, Araha.9836s0002, Araha.9836s0005, Araha.9925s0012

Targets with a motif in a conserved element (272):
Araha.24952s0002, Araha.5396s0005, Araha.32519s0001, Araha.9087s0017, Araha.10643s0012, Araha.5354s0006, Araha.0879s0006, Araha.23328s0004, Araha.4052s0002, Araha.12988s0009, Araha.9089s0007, Araha.23368s0021, Araha.25759s0001, Araha.9156s0001, Araha.14933s0005, Araha.5892s0004, Araha.7837s0023, Araha.6095s0003, Araha.7767s0017, Araha.9810s0004, Araha.6213s0006, Araha.2050s0012, Araha.57496s0002, Araha.8233s0001, Araha.33985s0004,
Araha.19031s0001, Araha.15091s0001, Araha.3279s0002, Araha.4080s0006, Araha.5199s0001, Araha.27115s0001, Araha.4706s0043, Araha.9614s0012, Araha.15598s0002, Araha.8092s0012, Araha.7562s0012, Araha.22235s0001, Araha.2699s0016, Araha.7962s0011, Araha.9394s0006, Araha.2214s0018, Araha.27173s0005, Araha.2549s0001, Araha.2363s0009, Araha.7767s0018, Araha.2773s0006, Araha.7109s0006, Araha.0253s0009, Araha.0024s0006, Araha.2788s0005,
Araha.10643s0013, Araha.3093s0030, Araha.12995s0001, Araha.3105s0031, Araha.43105s0001, Araha.2152s0025, Araha.1545s0005, Araha.14596s0003, Araha.25051s0006, Araha.3284s0029, Araha.17969s0003, Araha.6074s0002, Araha.4168s0018, Araha.1612s0016, Araha.13048s0005, Araha.0368s0009, Araha.14171s0001, Araha.1610s0003, Araha.7254s0004, Araha.12231s0004, Araha.0049s0003, Araha.19012s0002, Araha.3597s0006, Araha.26207s0003, Araha.2310s0001,
Araha.1272s0001, Araha.10082s0001, Araha.1084s0036, Araha.7635s0002, Araha.30680s0009, Araha.25108s0003, Araha.10781s0002, Araha.10643s0011, Araha.10976s0017, Araha.21010s0013, Araha.0279s0001, Araha.0602s0018, Araha.7400s0002, Araha.3398s0002, Araha.33356s0004, Araha.29378s0001, Araha.7154s0005, Araha.12666s0019, Araha.4968s0002, Araha.0944s0001, Araha.23250s0001, Araha.23368s0008, Araha.6366s0004, Araha.17083s0009, Araha.4629s0010,
Araha.35580s0006, Araha.0687s0009, Araha.7683s0005, Araha.3093s0031, Araha.15449s0002, Araha.28134s0004, Araha.6396s0012, Araha.48721s0003, Araha.1786s0017, Araha.1657s0013, Araha.6310s0002, Araha.11756s0209, Araha.1578s0034, Araha.6174s0003, Araha.16775s0003, Araha.14231s0002, Araha.24247s0005, Araha.13979s0001, Araha.3775s0002, Araha.1435s0009, Araha.2756s0001, Araha.36548s0002, Araha.2637s0001, Araha.4968s0001, Araha.3105s0008,
Araha.1578s0027, Araha.13104s0001, Araha.3093s0006, Araha.4168s0017, Araha.6174s0031, Araha.11285s0002, Araha.27797s0004, Araha.28134s0003, Araha.6022s0010, Araha.8614s0008, Araha.7206s0015, Araha.15091s0002, Araha.27096s0003, Araha.3405s0002, Araha.46031s0002, Araha.0783s0003, Araha.19321s0010, Araha.12666s0022, Araha.2816s0002, Araha.7025s0002, Araha.5988s0003, Araha.11357s0009, Araha.9962s0003, Araha.1578s0028, Araha.14723s0006,
Araha.1407s0039, Araha.12520s0003, Araha.57632s0001, Araha.1971s0006, Araha.7805s0005, Araha.1929s0002, Araha.2687s0008, Araha.9118s0008, Araha.9087s0002, Araha.7551s0009, Araha.3105s0030, Araha.0091s0013, Araha.2878s0006, Araha.35929s0002, Araha.7206s0014, Araha.3284s0023, Araha.0281s0007, Araha.3539s0020, Araha.24212s0003, Araha.14231s0001, Araha.5052s0020, Araha.20361s0002, Araha.18038s0003, Araha.4300s0012, Araha.15447s0009,
Araha.41812s0002, Araha.13755s0002, Araha.2912s0007, Araha.3205s0025, Araha.16136s0004, Araha.6003s0002, Araha.0091s0016, Araha.48675s0002, Araha.12397s0003, Araha.27996s0002, Araha.7176s0002, Araha.2977s0002, Araha.2258s0003, Araha.4285s0001, Araha.13755s0003, Araha.35929s0003, Araha.3539s0012, Araha.9061s0008, Araha.0783s0014, Araha.17879s0001, Araha.26207s0004, Araha.3539s0021, Araha.14454s0002, Araha.10683s0006, Araha.11107s0002,
Araha.29413s0009, Araha.2099s0010, Araha.4408s0004, Araha.0028s0004, Araha.7683s0002, Araha.20560s0013, Araha.2152s0026, Araha.24212s0002, Araha.7562s0011, Araha.2660s0003, Araha.7837s0024, Araha.2133s0010, Araha.5731s0003, Araha.3975s0016, Araha.9852s0010, Araha.1578s0033, Araha.1615s0006, Araha.45389s0002, Araha.0687s0008, Araha.20532s0002, Araha.7799s0001, Araha.3417s0001, Araha.5942s0006, Araha.11471s0001, Araha.1918s0009,
Araha.30759s0005, Araha.5344s0004, Araha.30893s0009, Araha.3199s0019, Araha.1523s0006, Araha.1835s0006, Araha.3975s0005, Araha.12210s0014, Araha.4092s0011, Araha.0293s0004, Araha.0049s0004, Araha.4965s0001, Araha.3034s0027, Araha.5102s0014, Araha.3199s0012, Araha.18894s0004, Araha.13524s0001, Araha.8092s0028, Araha.4300s0014, Araha.37351s0002, Araha.1682s0007, Araha.1918s0010, Araha.30828s0007, Araha.15162s0006, Araha.0661s0003,
Araha.1138s0014, Araha.1929s0003, Araha.6257s0018, Araha.18863s0002, Araha.7100s0006, Araha.5052s0019, Araha.6970s0013, Araha.0632s0032, Araha.8148s0003, Araha.1433s0013, Araha.5506s0002, Araha.0297s0008, Araha.7513s0009, Araha.3034s0039, Araha.32924s0004, Araha.23368s0007, Araha.0398s0004, Araha.6366s0003, Araha.1118s0001, Araha.11492s0014, Araha.22085s0004, Araha.3362s0036
